A KEGG organism pathway
Organism: Campylobacter porcelli (Prokaryotes > Bacteria > Campylobacterota > Campylobacter)
Derived from the reference map by orthology, which does not show that the pathway is active here.

Reaction sequence 1:
Step 1: L-Aspartate => 4-Phospho-L-aspartate. ATP + L-Aspartate <=> ADP + 4-Phospho-L-aspartate (R00480, EC 2.7.2.4). Catalysed by aspartate kinase: lysC (CSUIS_0928).
Step 2: 4-Phospho-L-aspartate => L-Aspartate 4-semialdehyde. L-Aspartate 4-semialdehyde + Orthophosphate + NADP+ <=> 4-Phospho-L-aspartate + NADPH + H+ (R02291, EC 1.2.1.11). Catalysed by aspartate-semialdehyde dehydrogenase: asd (CSUIS_0169).
Step 3: L-Aspartate 4-semialdehyde <=> L-Homoserine. L-Homoserine + NAD+ <=> L-Aspartate 4-semialdehyde + NADH + H+ (R01773, EC 1.1.1.3). Catalysed by homoserine dehydrogenase: hom (CSUIS_0344). Alternatively: L-Homoserine + NADP+ <=> L-Aspartate 4-semialdehyde + NADPH + H+ (R01775, EC 1.1.1.3). Catalysed by homoserine dehydrogenase: hom.
Step 4: L-Homoserine => O-Phospho-L-homoserine. ATP + L-Homoserine <=> ADP + O-Phospho-L-homoserine (R01771, EC 2.7.1.39). Catalysed by homoserine kinase: thrB (CSUIS_1397).
Step 5: O-Phospho-L-homoserine => L-Threonine. O-Phospho-L-homoserine + H2O <=> L-Threonine + Orthophosphate (R01466, EC 4.2.3.1). Catalysed by threonine synthase: thrC (CSUIS_0805).

Reaction sequence 2:
Step 1: 3-Phospho-D-glycerate <=> 3-Phosphonooxypyruvate. 3-Phospho-D-glycerate + NAD+ <=> 3-Phosphonooxypyruvate + NADH + H+ (R01513, EC 1.1.1.95). Catalysed by D-3-phosphoglycerate dehydrogenase / 2-oxoglutarate reductase: serA (CSUIS_0696).
Step 2: 3-Phosphonooxypyruvate <=> O-Phospho-L-serine. O-Phospho-L-serine + 2-Oxoglutarate <=> 3-Phosphonooxypyruvate + L-Glutamate (R04173, EC 2.6.1.52). Catalysed by phosphoserine aminotransferase: serC (CSUIS_0182).
Step 3: O-Phospho-L-serine => L-Serine. O-Phospho-L-serine + H2O <=> L-Serine + Orthophosphate (R00582, EC 3.1.3.3). Catalysed by phosphoserine phosphatase: serB (CSUIS_0241).

Further reactions:
- Glycine <=> L-Serine. 5,10-Methylenetetrahydrofolate + Glycine + H2O <=> Tetrahydrofolate + L-Serine (R00945, EC 2.1.2.1). Catalysed by glycine hydroxymethyltransferase: glyA (CSUIS_0762).
- L-Serine => Pyruvate. L-Serine <=> Pyruvate + Ammonia (R00220, EC 4.3.1.19). Catalysed by threonine dehydratase: ilvA (CSUIS_0652).
- L-Allothreonine => L-2-Amino-3-oxobutanoic acid. L-Allothreonine + NADP+ <=> L-2-Amino-3-oxobutanoic acid + NADPH + H+ (R10851, EC 1.1.1.381). Catalysed by 3-hydroxy acid dehydrogenase / malonic semialdehyde reductase: CSUIS_0873.
- L-Threonine => 2-Oxobutanoate. L-Threonine <=> 2-Oxobutanoate + Ammonia (R00996, EC 4.3.1.19). Catalysed by threonine dehydratase: ilvA.
- L-Serine => Phosphatidylserine. CDP-diacylglycerol + L-Serine <=> CMP + Phosphatidylserine (R01800, EC 2.7.8.8). Catalysed by CDP-diacylglycerol---serine O-phosphatidyltransferase: pssA (CSUIS_1205).
- L-Serine => L-Tryptophan. L-Serine + Indoleglycerol phosphate <=> L-Tryptophan + D-Glyceraldehyde 3-phosphate + H2O (R02722, EC 4.2.1.20). Catalysed by tryptophan synthase alpha chain: trpA (CSUIS_0385); tryptophan synthase beta chain: trpB (CSUIS_0386).
- 2-Phospho-D-glycerate <=> 3-Phospho-D-glycerate (R01518, EC 5.4.2.12). Catalysed by 2,3-bisphosphoglycerate-independent phosphoglycerate mutase: pgm (CSUIS_1251).

This pathway is Glycine, serine and threonine metabolism - Campylobacter porcelli.
KEGG pathway camy00260
Class: Metabolism > Amino acid metabolism

Modules complete in this genome:
- Serine biosynthesis, glycerate-3P => serine (M00020)
- Threonine biosynthesis, aspartate => homoserine => threonine (M00018)
